Organism: Fibrisoma limi BUZ 3. Proteins placed by automatic annotation (unreviewed entries).

Sub-pathway: D-glycero-alpha-D-manno-heptose 7-phosphate and D-glycero-beta-D-manno-heptose 7-phosphate from sedoheptulose 7-phosphate
Step 1 of 1: D-sedoheptulose-7-phosphate isomerase (EC 5.3.1.28). Genes: gmhA (BN8_05413, I2GQC3)
  2 D-sedoheptulose 7-phosphate = D-glycero-alpha-D-manno-heptose 7-phosphate + D-glycero-beta-D-manno-heptose 7-phosphate [RHEA:27489]

Pathway: D-glycero-D-manno-heptose 7-phosphate biosynthesis (carbohydrate biosynthesis) in Fibrisoma limi BUZ 3.
